DTDP-L-rhamnose biosynthesis in Rhodobacter ferrooxidans

Class: Carbohydrate biosynthesis. Proteins placed by automatic annotation (unreviewed entries).

Member: dTDP-4-dehydrorhamnose 3,5-epimerase (EC 5.1.3.13). Genes: Rsw2DRAFT_2510 (C8S382)
  dTDP-4-dehydro-6-deoxy-alpha-D-glucose = dTDP-4-dehydro-beta-L-rhamnose [RHEA:16969]
Member: dTDP-4-dehydrorhamnose reductase (EC 1.1.1.133). Genes: Rsw2DRAFT_2512 (C8S384)
  dTDP-beta-L-rhamnose + NADP(+) = dTDP-4-dehydro-beta-L-rhamnose + NADPH + H(+) [RHEA:21796]
